Pathway: Oxidative phosphorylation - Stutzerimonas stutzeri CCUG 29243
KEGG pathway psc00190
Organism: Stutzerimonas stutzeri CCUG 29243 (Prokaryotes > Bacteria > other Gammaproteobacteria > Stutzerimonas)
Derived from the reference map by orthology, which does not show that the pathway is active here.
Class: Metabolism > Energy metabolism

[Reactions]
* Succinate + Quinone => Fumarate + Hydroquinone. Quinone + Succinate <=> Hydroquinone + Fumarate (R02164, EC 1.3.5.1). Catalysed by succinate dehydrogenase flavoprotein subunit: sdhA (A458_11480); succinate dehydrogenase iron-sulfur subunit: sdhB (A458_11475); succinate dehydrogenase cytochrome b subunit: A458_11490; succinate dehydrogenase membrane anchor subunit: A458_11485.

[Other genes on the map]
* A458_03245: NADH dehydrogenase [K03885; EC 1.6.5.9]
* A458_16425: ubiquinol-cytochrome c reductase, iron-sulfur subunit [K00411; EC 7.1.1.8]
* A458_16420: ubiquinol--cytochrome c reductase, cytochrome b [K00412]
* A458_16415: ubiquinol--cytochrome c reductase, cytochrome c1 [K00413]
* A458_21360: protoheme IX farnesyltransferase [K02257; EC 2.5.1.141]
* A458_21335: cytochrome c oxidase subunit III [K02276; EC 7.1.1.9]
* A458_21325: cytochrome c oxidase subunit I [K02274; EC 7.1.1.9]
* A458_11580: cytochrome c oxidase subunit I [K15408; EC 7.1.1.9]
* A458_11575: heme/copper-type cytochrome/quinol oxidase subunit 2 [K02275; EC 7.1.1.9]
* A458_21320: cytochrome c oxidase subunit II [K02275; EC 7.1.1.9]
* A458_21330: cytochrome

[Modules complete in this genome]
* Cytochrome c oxidase, cbb3-type (M00156)
* Cytochrome bd ubiquinol oxidase (M00153)
* Succinate dehydrogenase, prokaryotes (M00149)
* Cytochrome bc1 complex respiratory unit (M00151)
* Cytochrome c oxidase, prokaryotes (M00155)
* F-type ATPase, prokaryotes and chloroplasts (M00157)
